EMBL GEMs Legionella clemsonensis CDC D5610: Glycerophospholipid metabolism
Organism: Legionella clemsonensis CDC D5610
123 reactions and 18 genes.
The model file names no subsystems; reactions are grouped by the subsystem or pathway that their identifiers have in BiGG, VMH, KEGG or MetaCyc, so a group may be only a fragment of its pathway.

1. Acyl-(acyl carrier protein):phosphate acyltransferase (C12:0)
   Dodecanoyl-ACP (n-C12:0ACP) + H+ + Phosphate => Acyl carrier protein + Dodecanoly-phosphate (n-C12:0)  (cytosol)
   Genes: WP_094090835.1 or (WP_003631752.1 and WP_094090835.1)

2. Acyl-phosphate:glycerol-3-phosphate acyltransferase (C12:0)
   Dodecanoly-phosphate (n-C12:0) + Glycerol 3-phosphate => 1-dodecanoyl-sn-glycerol 3-phosphate + H+ + Phosphate  (cytosol)
   Genes: WP_094091782.1

3. 1-tetradecanoyl-sn-glycerol 3-phosphate O-acyltransferase (n-C12:0), EC 2.3.1.51
   1-dodecanoyl-sn-glycerol 3-phosphate + Dodecanoyl-ACP (n-C12:0ACP) => Acyl carrier protein + 1,2-didodecanoyl-sn-glycerol 3-phosphate  (cytosol)
   Genes: WP_094090039.1

4. CDP-diacylglycerol synthetase (n-C12:0), EC 2.7.7.41
   CTP + H+ + 1,2-didodecanoyl-sn-glycerol 3-phosphate => CDP-1,2-didodecanoylglycerol + Diphosphate  (cytosol)
   Genes: WP_094091738.1

5. Phosphatidylglycerol synthase (n-C12:0), EC 2.7.8.5
   CDP-1,2-didodecanoylglycerol + Glycerol 3-phosphate => CMP + H+ + Phosphatidylglycerophosphate (didodecanoyl, n-C12:0)  (cytosol)
   Genes: WP_094091618.1 or WP_094092235.1

6. Phosphatidylglycerol phosphate phosphatase (n-C14:0), EC 3.1.3.27
   H2O + Phosphatidylglycerophosphate (didodecanoyl, n-C12:0) => Phosphatidylglycerol (didodecanoyl, n-C12:0) + Phosphate  (cytosol)
   Genes: WP_094090391.1

7. Phosphatidylserine syntase (n-C12:0), EC 2.7.8.8
   CDP-1,2-didodecanoylglycerol + L-Serine => CMP + H+ + Phosphatidylserine (didodecanoyl, n-C12:0)  (cytosol)
   Genes: WP_094091756.1

8. Phosphatidylserine decarboxylase (n-C12:0), EC 4.1.1.65
   H+ + Phosphatidylserine (didodecanoyl, n-C12:0) => CO2 + Phosphatidylethanolamine (didodecanoyl, n-C12:0)  (cytosol)
   Genes: WP_094089779.1

9. Acylphosphatase (C12:0)
   Dodecanoly-phosphate (n-C12:0) + H2O => Dodecanoate (n-C12:0) + 2 H+ + Phosphate  (cytosol)
   Genes: WP_094092284.1

10. Acyl-(acyl carrier protein):phosphate acyltransferase (C14:0)
   H+ + Myristoyl-ACP (n-C14:0ACP) + Phosphate => Acyl carrier protein + Tetradecanoyl-phosphate (n-C14:0)  (cytosol)
   Genes: WP_094090835.1 or (WP_003631752.1 and WP_094090835.1)

11. Acyl-phosphate:glycerol-3-phosphate acyltransferase (C14:0)
   Glycerol 3-phosphate + Tetradecanoyl-phosphate (n-C14:0) => 1-tetradecanoyl-sn-glycerol 3-phosphate + H+ + Phosphate  (cytosol)
   Genes: WP_094091782.1

12. 1-tetradecanoyl-sn-glycerol 3-phosphate O-acyltransferase (n-C14:0), EC 2.3.1.51
   1-tetradecanoyl-sn-glycerol 3-phosphate + Myristoyl-ACP (n-C14:0ACP) => Acyl carrier protein + 1,2-ditetradecanoyl-sn-glycerol 3-phosphate  (cytosol)
   Genes: WP_094090039.1

13. CDP-diacylglycerol synthetase (n-C14:0), EC 2.7.7.41
   CTP + H+ + 1,2-ditetradecanoyl-sn-glycerol 3-phosphate => CDP-1,2-ditetradecanoylglycerol + Diphosphate  (cytosol)
   Genes: WP_094091738.1

14. Phosphatidylglycerol synthase (n-C14:0)
   CDP-1,2-ditetradecanoylglycerol + Glycerol 3-phosphate => CMP + H+ + Phosphatidylglycerophosphate (ditetradecanoyl, n-C14:0)  (cytosol)
   Genes: WP_094092235.1

15. Phosphatidylglycerol phosphate phosphatase (n-C14:0)
   H2O + Phosphatidylglycerophosphate (ditetradecanoyl, n-C14:0) => Phosphatidylglycerol (ditetradecanoyl, n-C14:0) + Phosphate  (cytosol)

16. Phosphatidylserine syntase (n-C14:0)
   CDP-1,2-ditetradecanoylglycerol + L-Serine => CMP + H+ + Phosphatidylserine (ditetradecanoyl, n-C14:0)  (cytosol)

17. Phosphatidylserine decarboxylase (n-C14:0)
   H+ + Phosphatidylserine (ditetradecanoyl, n-C14:0) => CO2 + Phosphatidylethanolamine (ditetradecanoyl, n-C14:0)  (cytosol)
   Genes: WP_094089779.1

18. Acylphosphatase (C14:0)
   H2O + Tetradecanoyl-phosphate (n-C14:0) => 2 H+ + Phosphate + Tetradecanoate (n-C14:0)  (cytosol)
   Genes: WP_094092284.1

19. Acyl-(acyl carrier protein):phosphate acyltransferase (C14:1)
   H+ + Phosphate + Cis-tetradec-7-enoyl-[acyl-carrier protein] (n-C14:1) => Acyl carrier protein + Tetradecanoyl-phosphate (n-C14:1)  (cytosol)
   Genes: WP_094090835.1 or (WP_003631752.1 and WP_094090835.1)

20. Acyl-phosphate:glycerol-3-phosphate acyltransferase (C14:1)
   Glycerol 3-phosphate + Tetradecanoyl-phosphate (n-C14:1) => 1-tetradec-7-enoyl-sn-glycerol 3-phosphate + H+ + Phosphate  (cytosol)
   Genes: WP_094091782.1

21. 1-tetradec-7-enoyl-sn-glycerol 3-phosphate O-acyltransferase (n-C14:1), EC 2.3.1.51
   1-tetradec-7-enoyl-sn-glycerol 3-phosphate + Cis-tetradec-7-enoyl-[acyl-carrier protein] (n-C14:1) => Acyl carrier protein + 1,2-ditetradec-7-enoyl-sn-glycerol 3-phosphate  (cytosol)
   Genes: WP_094090039.1

22. CDP-diacylglycerol synthetase (n-C14:1), EC 2.7.7.41
   CTP + H+ + 1,2-ditetradec-7-enoyl-sn-glycerol 3-phosphate => CDP-1,2-ditetradec-7-enoylglycerol + Diphosphate  (cytosol)
   Genes: WP_094091738.1

23. Phosphatidylglycerol synthase (n-C14:1)
   CDP-1,2-ditetradec-7-enoylglycerol + Glycerol 3-phosphate => CMP + H+ + Phosphatidylglycerophosphate (ditetradec-7-enoyl, n-C14:1)  (cytosol)
   Genes: WP_094092235.1

24. Phosphatidylglycerol phosphate phosphatase (n-C14:1)
   H2O + Phosphatidylglycerophosphate (ditetradec-7-enoyl, n-C14:1) => Phosphatidylglycerol (ditetradec-7-enoyl, n-C14:1) + Phosphate  (cytosol)

25. Phosphatidylserine syntase (n-C14:1)
   CDP-1,2-ditetradec-7-enoylglycerol + L-Serine => CMP + H+ + Phosphatidylserine (ditetradec-7-enoyl, n-C14:1)  (cytosol)

26. Phosphatidylserine decarboxylase (n-C14:1)
   H+ + Phosphatidylserine (ditetradec-7-enoyl, n-C14:1) => CO2 + Phosphatidylethanolamine (ditetradec-7-enoyl, n-C14:1)  (cytosol)
   Genes: WP_094089779.1

27. Acylphosphatase (C14:1)
   H2O + Tetradecanoyl-phosphate (n-C14:1) => 2 H+ + Phosphate + Tetradecenoate (n-C14:1)  (cytosol)
   Genes: WP_094092284.1

28. Acyl-(acyl carrier protein):phosphate acyltransferase (C16:0)
   H+ + Palmitoyl-ACP (n-C16:0ACP) + Phosphate => Acyl carrier protein + Hexadecanoyl-phosphate (n-C16:0)  (cytosol)
   Genes: WP_094090835.1 or (WP_003631752.1 and WP_094090835.1)

29. Acyl-phosphate:glycerol-3-phosphate acyltransferase (C16:0)
   Glycerol 3-phosphate + Hexadecanoyl-phosphate (n-C16:0) => 1-hexadecanoyl-sn-glycerol 3-phosphate + H+ + Phosphate  (cytosol)
   Genes: WP_094091782.1

30. 1-hexadecanoyl-sn-glycerol 3-phosphate O-acyltransferase (n-C16:0), EC 2.3.1.51
   1-hexadecanoyl-sn-glycerol 3-phosphate + Palmitoyl-ACP (n-C16:0ACP) => Acyl carrier protein + 1,2-dihexadecanoyl-sn-glycerol 3-phosphate  (cytosol)
   Genes: WP_094090039.1

31. CDP-diacylglycerol synthetase (n-C16:0), EC 2.7.7.41
   CTP + H+ + 1,2-dihexadecanoyl-sn-glycerol 3-phosphate => CDP-1,2-dihexadecanoylglycerol + Diphosphate  (cytosol)
   Genes: WP_094091738.1

32. Phosphatidylglycerol synthase (n-C16:0), EC 2.7.8.5
   CDP-1,2-dihexadecanoylglycerol + Glycerol 3-phosphate => CMP + H+ + Phosphatidylglycerophosphate (dihexadecanoyl, n-C16:0)  (cytosol)
   Genes: WP_094091618.1 or WP_094092235.1

33. Phosphatidylglycerol phosphate phosphatase (n-C16:0), EC 3.1.3.27
   H2O + Phosphatidylglycerophosphate (dihexadecanoyl, n-C16:0) => Phosphatidylglycerol (dihexadecanoyl, n-C16:0) + Phosphate  (cytosol)
   Genes: WP_094090391.1

34. Phosphatidylserine syntase (n-C16:0), EC 2.7.8.8
   CDP-1,2-dihexadecanoylglycerol + L-Serine => CMP + H+ + Phosphatidylserine (dihexadecanoyl, n-C16:0)  (cytosol)
   Genes: WP_094090980.1 or WP_094091756.1

35. Phosphatidylserine decarboxylase (n-C16:0), EC 4.1.1.65
   H+ + Phosphatidylserine (dihexadecanoyl, n-C16:0) => CO2 + Phosphatidylethanolamine (dihexadecanoyl, n-C16:0)  (cytosol)
   Genes: WP_094089779.1

36. Acylphosphatase (C16:0)
   H2O + Hexadecanoyl-phosphate (n-C16:0) => 2 H+ + Hexadecanoate (n-C16:0) + Phosphate  (cytosol)
   Genes: WP_094092284.1

37. Acyl-(acyl carrier protein):phosphate acyltransferase (C16:1)
   H+ + Cis-hexadec-9-enoyl-[acyl-carrier protein] (n-C16:1) + Phosphate => Acyl carrier protein + Hexadecanoyl-phosphate (n-C16:1)  (cytosol)
   Genes: WP_094090835.1 or (WP_003631752.1 and WP_094090835.1)

38. Acyl-phosphate:glycerol-3-phosphate acyltransferase (C16:1)
   Glycerol 3-phosphate + Hexadecanoyl-phosphate (n-C16:1) => 1-hexadec-9-enoyl-sn-glycerol 3-phosphate + H+ + Phosphate  (cytosol)
   Genes: WP_094091782.1

39. 1-hexadec-7-enoyl-sn-glycerol 3-phosphate O-acyltransferase (n-C16:1), EC 2.3.1.51
   1-hexadec-9-enoyl-sn-glycerol 3-phosphate + Cis-hexadec-9-enoyl-[acyl-carrier protein] (n-C16:1) => Acyl carrier protein + 1,2-dihexadec-9-enoyl-sn-glycerol 3-phosphate  (cytosol)
   Genes: WP_094090039.1

40. CDP-diacylglycerol synthetase (n-C16:1), EC 2.7.7.41
   CTP + H+ + 1,2-dihexadec-9-enoyl-sn-glycerol 3-phosphate => CDP-1,2-dihexadec-9-enoylglycerol + Diphosphate  (cytosol)
   Genes: WP_094091738.1

41. Phosphatidylglycerol synthase (n-C16:1), EC 2.7.8.5
   CDP-1,2-dihexadec-9-enoylglycerol + Glycerol 3-phosphate => CMP + H+ + Phosphatidylglycerophosphate (dihexadec-9-enoyl, n-C16:1)  (cytosol)
   Genes: WP_094091618.1 or WP_094092235.1

42. Phosphatidylglycerol phosphate phosphatase (n-C16:1), EC 3.1.3.27
   H2O + Phosphatidylglycerophosphate (dihexadec-9-enoyl, n-C16:1) => Phosphatidylglycerol (dihexadec-9-enoyl, n-C16:1) + Phosphate  (cytosol)
   Genes: WP_094090391.1

43. Phosphatidylserine syntase (n-C16:1), EC 2.7.8.8
   CDP-1,2-dihexadec-9-enoylglycerol + L-Serine => CMP + H+ + Phosphatidylserine (dihexadec-9-enoyl, n-C16:1)  (cytosol)
   Genes: WP_094091756.1

44. Phosphatidylserine decarboxylase (n-C16:1), EC 4.1.1.65
   H+ + Phosphatidylserine (dihexadec-9-enoyl, n-C16:1) => CO2 + Phosphatidylethanolamine (dihexadec-9enoyl, n-C16:1)  (cytosol)
   Genes: WP_094089779.1

45. Acylphosphatase (C16:1)
   H2O + Hexadecanoyl-phosphate (n-C16:1) => 2 H+ + Hexadecenoate (n-C16:1) + Phosphate  (cytosol)
   Genes: WP_094092284.1

46. Acyl-(acyl carrier protein):phosphate acyltransferase (C18:0)
   H+ + Octadecanoyl-ACP (n-C18:0ACP) + Phosphate => Acyl carrier protein + Octadecanoyl-phosphate (n-C18:0)  (cytosol)
   Genes: WP_094090835.1 or (WP_003631752.1 and WP_094090835.1)

47. Acyl-phosphate:glycerol-3-phosphate acyltransferase (C18:0)
   Glycerol 3-phosphate + Octadecanoyl-phosphate (n-C18:0) => 1-octadecanoyl-sn-glycerol 3-phosphate + H+ + Phosphate  (cytosol)
   Genes: WP_094091782.1

48. 1-octadecanoyl-sn-glycerol 3-phosphate O-acyltransferase (n-C18:0), EC 2.3.1.51
   1-octadecanoyl-sn-glycerol 3-phosphate + Octadecanoyl-ACP (n-C18:0ACP) => Acyl carrier protein + 1,2-dioctadecanoyl-sn-glycerol 3-phosphate  (cytosol)
   Genes: WP_094090039.1

49. CDP-diacylglycerol synthetase (n-C18:0), EC 2.7.7.41
   CTP + H+ + 1,2-dioctadecanoyl-sn-glycerol 3-phosphate => CDP-1,2-dioctadecanoylglycerol + Diphosphate  (cytosol)
   Genes: WP_094091738.1

50. Phosphatidylglycerol synthase (n-C18:0), EC 2.7.8.5
   CDP-1,2-dioctadecanoylglycerol + Glycerol 3-phosphate => CMP + H+ + Phosphatidylglycerophosphate (dioctadecanoyl, n-C18:0)  (cytosol)
   Genes: WP_094091618.1 or WP_094092235.1

51. Phosphatidylglycerol phosphate phosphatase (n-C18:0), EC 3.1.3.27
   H2O + Phosphatidylglycerophosphate (dioctadecanoyl, n-C18:0) => Phosphatidylglycerol (dioctadecanoyl, n-C18:0) + Phosphate  (cytosol)
   Genes: WP_094090391.1

52. Phosphatidylserine syntase (n-C18:0), EC 2.7.8.8
   CDP-1,2-dioctadecanoylglycerol + L-Serine => CMP + H+ + Phosphatidylserine (dioctadecanoyl, n-C18:0)  (cytosol)
   Genes: WP_094090980.1 or WP_094091756.1

53. Phosphatidylserine decarboxylase (n-C18:0), EC 4.1.1.65
   H+ + Phosphatidylserine (dioctadecanoyl, n-C18:0) => CO2 + Phosphatidylethanolamine (dioctadecanoyl, n-C18:0)  (cytosol)
   Genes: WP_094089779.1

54. Acylphosphatase (C18:0)
   H2O + Octadecanoyl-phosphate (n-C18:0) => 2 H+ + Octadecanoate (n-C18:0) + Phosphate  (cytosol)
   Genes: WP_094092284.1

55. Acyl-(acyl carrier protein):phosphate acyltransferase (C18:1)
   H+ + Cis-octadec-11-enoyl-[acyl-carrier protein] (n-C18:1) + Phosphate => Acyl carrier protein + Octadecanoyl-phosphate (n-C18:1)  (cytosol)
   Genes: WP_094090835.1 or (WP_003631752.1 and WP_094090835.1)

56. Acyl-phosphate:glycerol-3-phosphate acyltransferase (C18:1)
   Glycerol 3-phosphate + Octadecanoyl-phosphate (n-C18:1) => 1-octadec-11-enoyl-sn-glycerol 3-phosphate + H+ + Phosphate  (cytosol)
   Genes: WP_094091782.1

57. 1-octadec-7-enoyl-sn-glycerol 3-phosphate O-acyltransferase (n-C18:1), EC 2.3.1.51
   1-octadec-11-enoyl-sn-glycerol 3-phosphate + Cis-octadec-11-enoyl-[acyl-carrier protein] (n-C18:1) => Acyl carrier protein + 1,2-dioctadec-11-enoyl-sn-glycerol 3-phosphate  (cytosol)
   Genes: WP_094090039.1

58. CDP-diacylglycerol synthetase (n-C18:1), EC 2.7.7.41
   CTP + H+ + 1,2-dioctadec-11-enoyl-sn-glycerol 3-phosphate => CDP-1,2-dioctadec-11-enoylglycerol + Diphosphate  (cytosol)
   Genes: WP_094091738.1

59. Phosphatidylglycerol synthase (n-C18:1), EC 2.7.8.5
   CDP-1,2-dioctadec-11-enoylglycerol + Glycerol 3-phosphate => CMP + H+ + Phosphatidylglycerophosphate (dioctadec-11-enoyl, n-C18:1)  (cytosol)
   Genes: WP_094091618.1 or WP_094092235.1

60. Phosphatidylglycerol phosphate phosphatase (n-C18:1), EC 3.1.3.27
   H2O + Phosphatidylglycerophosphate (dioctadec-11-enoyl, n-C18:1) => Phosphatidylglycerol (dioctadec-11-enoyl, n-C18:1) + Phosphate  (cytosol)
   Genes: WP_094090391.1

61. Phosphatidylserine syntase (n-C18:1), EC 2.7.8.8
   CDP-1,2-dioctadec-11-enoylglycerol + L-Serine => CMP + H+ + Phosphatidylserine (dioctadec-11-enoyl, n-C18:1)  (cytosol)
   Genes: WP_094091756.1

62. Phosphatidylserine decarboxylase (n-C18:1), EC 4.1.1.65
   H+ + Phosphatidylserine (dioctadec-11-enoyl, n-C18:1) => CO2 + Phosphatidylethanolamine (dioctadec-11-enoyl, n-C18:1)  (cytosol)
   Genes: WP_094089779.1

63. Acylphosphatase (C18:1)
   H2O + Octadecanoyl-phosphate (n-C18:1) => 2 H+ + Octadecenoate (n-C18:1) + Phosphate  (cytosol)
   Genes: WP_094092284.1

64. Glycerol-3-phosphate dehydrogenase (NADP), EC 1.1.1.94
   Dihydroxyacetone phosphate + H+ + Nicotinamide adenine dinucleotide phosphate - reduced => Glycerol 3-phosphate + Nicotinamide adenine dinucleotide phosphate  (cytosol)
   Genes: WP_094091613.1

65. Glycerol-3-phosphate acyltransferase (C16:0), EC 2.3.1.15
   Glycerol 3-phosphate + Palmitoyl-ACP (n-C16:0ACP) => 1-hexadecanoyl-sn-glycerol 3-phosphate + Acyl carrier protein  (cytosol)
   Genes: WP_094091422.1

66. Glycerol-3-phosphate acyltransferase (C16:1), EC 2.3.1.15
   Glycerol 3-phosphate + Cis-hexadec-9-enoyl-[acyl-carrier protein] (n-C16:1) => 1-hexadec-9-enoyl-sn-glycerol 3-phosphate + Acyl carrier protein  (cytosol)
   Genes: WP_094091422.1

67. Glycerol-3-phosphate acyltransferase (C18:0), EC 2.3.1.15
   Glycerol 3-phosphate + Octadecanoyl-ACP (n-C18:0ACP) => 1-octadecanoyl-sn-glycerol 3-phosphate + Acyl carrier protein  (cytosol)
   Genes: WP_094091422.1

68. Glycerol-3-phosphate acyltransferase (C18:1), EC 2.3.1.15
   Glycerol 3-phosphate + Cis-octadec-11-enoyl-[acyl-carrier protein] (n-C18:1) => 1-octadec-11-enoyl-sn-glycerol 3-phosphate + Acyl carrier protein  (cytosol)
   Genes: WP_094091422.1

69. Glycerophosphodiester phosphodiesterase (Glycerophosphocholine), EC 3.1.4.46
   Sn-Glycero-3-phosphocholine + H2O => Choline + Glycerol 3-phosphate + H+  (cytosol)
   Genes: WP_094089782.1 or WP_094091344.1 or WP_094091592.1

70. Glycerophosphodiester phosphodiesterase (Glycerophosphoethanolamine), EC 3.1.4.46
   Sn-Glycero-3-phosphoethanolamine + H2O => Ethanolamine + Glycerol 3-phosphate + H+  (cytosol)
   Genes: WP_094089782.1 or WP_094091344.1

71. Glycerophosphodiester phosphodiesterase (Glycerophosphoserine), EC 3.1.4.46
   Glycerophosphoserine + H2O => Glycerol 3-phosphate + H+ + L-Serine  (cytosol)
   Genes: WP_094091344.1

72. Glycerophosphodiester phosphodiesterase (Glycerophosphoserine), EC 3.1.4.46
   Glycerophosphoserine + H2O => Glycerol 3-phosphate + H+ + L-Serine  (periplasm)

73. Glycerophosphodiester phosphodiesterase (Glycerophosphoglycerol), EC 3.1.4.46
   Glycerophosphoglycerol + H2O => Glycerol + Glycerol 3-phosphate + H+  (cytosol)
   Genes: WP_094091344.1

74. Glycerophosphodiester phosphodiesterase (Glycerophosphoinositol), EC 3.1.4.44
   Sn-Glycero-3-phospho-1-inositol + H2O => Glycerol 3-phosphate + H+ + Myo-Inositol  (cytosol)
   Genes: WP_094091344.1

75. Phosphatidylglycerol phosphate phosphatase (periplasm, n-C14:0), EC 3.1.3.27
   H2O + Phosphatidylglycerophosphate (didodecanoyl, n-C12:0) => Phosphatidylglycerol (didodecanoyl, n-C12:0) + Phosphate  (periplasm)
   Genes: WP_094090391.1

76. Phospholipase A2 (phosphatidylglycerol, n-C12:0) (periplasm)
   H2O + Phosphatidylglycerol (didodecanoyl, n-C12:0) => 1-Acyl-sn-glycero-3-phosphoglycerol (n-C12:0) + Dodecanoate (n-C12:0) + H+  (periplasm)

77. Lysophospholipase L1 (2-acylglycerophosphoglycerol, n-C12:0) (periplasm)
   1-Acyl-sn-glycero-3-phosphoglycerol (n-C12:0) + H2O => Dodecanoate (n-C12:0) + Glycerophosphoglycerol + H+  (periplasm)
   Genes: WP_094090684.1

78. Phosphatidylglycerol phosphate phosphatase (periplasm, n-C14:0)
   H2O + Phosphatidylglycerophosphate (ditetradecanoyl, n-C14:0) => Phosphatidylglycerol (ditetradecanoyl, n-C14:0) + Phosphate  (periplasm)

79. Phospholipase A2 (phosphatidylglycerol, n-C14:0) (periplasm)
   H2O + Phosphatidylglycerol (ditetradecanoyl, n-C14:0) => 1-Acyl-sn-glycero-3-phosphoglycerol (n-C14:0) + H+ + Tetradecanoate (n-C14:0)  (periplasm)

80. Lysophospholipase L1 (2-acylglycerophosphoglycerol, n-C14:0) (periplasm)
   1-Acyl-sn-glycero-3-phosphoglycerol (n-C14:0) + H2O => Glycerophosphoglycerol + H+ + Tetradecanoate (n-C14:0)  (periplasm)
   Genes: WP_094090684.1

81. Phosphatidylglycerol phosphate phosphatase (periplasm, n-C14:1)
   H2O + Phosphatidylglycerophosphate (ditetradec-7-enoyl, n-C14:1) => Phosphatidylglycerol (ditetradec-7-enoyl, n-C14:1) + Phosphate  (periplasm)

82. Phospholipase A2 (phosphatidylglycerol, n-C14:1) (periplasm)
   H2O + Phosphatidylglycerol (ditetradec-7-enoyl, n-C14:1) => 1-Acyl-sn-glycero-3-phosphoglycerol (n-C14:1) + H+ + Tetradecenoate (n-C14:1)  (periplasm)

83. Lysophospholipase L1 (2-acylglycerophosphoglycerol, n-C14:1) (periplasm)
   1-Acyl-sn-glycero-3-phosphoglycerol (n-C14:1) + H2O => Glycerophosphoglycerol + H+ + Tetradecenoate (n-C14:1)  (periplasm)
   Genes: WP_094090684.1

84. Phosphatidylglycerol phosphate phosphatase (periplasm, n-C16:0), EC 3.1.3.27
   H2O + Phosphatidylglycerophosphate (dihexadecanoyl, n-C16:0) => Phosphatidylglycerol (dihexadecanoyl, n-C16:0) + Phosphate  (periplasm)
   Genes: WP_094090391.1

85. Phospholipase A2 (phosphatidylglycerol, n-C16:0) (periplasm)
   H2O + Phosphatidylglycerol (dihexadecanoyl, n-C16:0) => 1-Acyl-sn-glycero-3-phosphoglycerol (n-C16:0) + H+ + Hexadecanoate (n-C16:0)  (periplasm)

86. Lysophospholipase L1 (2-acylglycerophosphoglycerol, n-C16:0) (periplasm)
   1-Acyl-sn-glycero-3-phosphoglycerol (n-C16:0) + H2O => Glycerophosphoglycerol + H+ + Hexadecanoate (n-C16:0)  (periplasm)
   Genes: WP_094090684.1

87. Phosphatidylglycerol phosphate phosphatase (periplasm, n-C16:1), EC 3.1.3.27
   H2O + Phosphatidylglycerophosphate (dihexadec-9-enoyl, n-C16:1) => Phosphatidylglycerol (dihexadec-9-enoyl, n-C16:1) + Phosphate  (periplasm)
   Genes: WP_094090391.1

88. Phospholipase A2 (phosphatidylglycerol, n-C16:1) (periplasm)
   H2O + Phosphatidylglycerol (dihexadec-9-enoyl, n-C16:1) => 1-Acyl-sn-glycero-3-phosphoglycerol (n-C16:1) + H+ + Hexadecenoate (n-C16:1)  (periplasm)

89. Lysophospholipase L1 (2-acylglycerophosphoglycerol, n-C16:1) (periplasm)
   1-Acyl-sn-glycero-3-phosphoglycerol (n-C16:1) + H2O => Glycerophosphoglycerol + H+ + Hexadecenoate (n-C16:1)  (periplasm)
   Genes: WP_094090684.1

90. Phosphatidylglycerol phosphate phosphatase (periplasm, n-C18:0), EC 3.1.3.27
   H2O + Phosphatidylglycerophosphate (dioctadecanoyl, n-C18:0) => Phosphatidylglycerol (dioctadecanoyl, n-C18:0) + Phosphate  (periplasm)
   Genes: WP_094090391.1

91. Phospholipase A2 (phosphatidylglycerol, n-C18:0) (periplasm)
   H2O + Phosphatidylglycerol (dioctadecanoyl, n-C18:0) => 1-Acyl-sn-glycero-3-phosphoglycerol (n-C18:0) + H+ + Octadecanoate (n-C18:0)  (periplasm)

92. Lysophospholipase L1 (2-acylglycerophosphoglycerol, n-C18:0) (periplasm)
   1-Acyl-sn-glycero-3-phosphoglycerol (n-C18:0) + H2O => Glycerophosphoglycerol + H+ + Octadecanoate (n-C18:0)  (periplasm)
   Genes: WP_094090684.1

93. Phosphatidylglycerol phosphate phosphatase (periplasm, n-C18:1), EC 3.1.3.27
   H2O + Phosphatidylglycerophosphate (dioctadec-11-enoyl, n-C18:1) => Phosphatidylglycerol (dioctadec-11-enoyl, n-C18:1) + Phosphate  (periplasm)
   Genes: WP_094090391.1

94. Phospholipase A2 (phosphatidylglycerol, n-C18:1) (periplasm)
   H2O + Phosphatidylglycerol (dioctadec-11-enoyl, n-C18:1) => 1-Acyl-sn-glycero-3-phosphoglycerol (n-C18:1) + H+ + Octadecenoate (n-C18:1)  (periplasm)

95. Lysophospholipase L1 (2-acylglycerophosphoglycerol, n-C18:1) (periplasm)
   1-Acyl-sn-glycero-3-phosphoglycerol (n-C18:1) + H2O => Glycerophosphoglycerol + H+ + Octadecenoate (n-C18:1)  (periplasm)
   Genes: WP_094090684.1

96. Phospholipase A2 (phosphatidate, n-C12:0) (periplasm), EC 3.1.1.4
   H2O + 1,2-didodecanoyl-sn-glycerol 3-phosphate => 1-dodecanoyl-sn-glycerol 3-phosphate + Dodecanoate (n-C12:0) + H+  (periplasm)

97. Lysophospholipase L1 (2-acylglycerophosphotidate, n-C12:0) (periplasm), EC 3.1.1.5
   1-dodecanoyl-sn-glycerol 3-phosphate + H2O => Dodecanoate (n-C12:0) + Glycerol 3-phosphate + H+  (periplasm)
   Genes: WP_094090684.1

98. Phospholipase A2 (phosphatidate, n-C14:0) (periplasm), EC 3.1.1.4
   H2O + 1,2-ditetradecanoyl-sn-glycerol 3-phosphate => 1-tetradecanoyl-sn-glycerol 3-phosphate + H+ + Tetradecanoate (n-C14:0)  (periplasm)

99. Lysophospholipase L1 (2-acylglycerophosphotidate, n-C14:0) (periplasm), EC 3.1.1.5
   1-tetradecanoyl-sn-glycerol 3-phosphate + H2O => Glycerol 3-phosphate + H+ + Tetradecanoate (n-C14:0)  (periplasm)
   Genes: WP_094090684.1

100. Phospholipase A2 (phosphatidate, n-C14:1) (periplasm), EC 3.1.1.4
   H2O + 1,2-ditetradec-7-enoyl-sn-glycerol 3-phosphate => 1-tetradec-7-enoyl-sn-glycerol 3-phosphate + H+ + Tetradecenoate (n-C14:1)  (periplasm)

101. Lysophospholipase L1 (2-acylglycerophosphotidate, n-C14:1) (periplasm), EC 3.1.1.5
   1-tetradec-7-enoyl-sn-glycerol 3-phosphate + H2O => Glycerol 3-phosphate + H+ + Tetradecenoate (n-C14:1)  (periplasm)
   Genes: WP_094090684.1

102. Phospholipase A2 (phosphatidate, n-C16:0) (periplasm), EC 3.1.1.4
   H2O + 1,2-dihexadecanoyl-sn-glycerol 3-phosphate => 1-hexadecanoyl-sn-glycerol 3-phosphate + H+ + Hexadecanoate (n-C16:0)  (periplasm)

103. Lysophospholipase L1 (2-acylglycerophosphotidate, n-C16:0) (periplasm), EC 3.1.1.5
   1-hexadecanoyl-sn-glycerol 3-phosphate + H2O => Glycerol 3-phosphate + H+ + Hexadecanoate (n-C16:0)  (periplasm)
   Genes: WP_094090684.1

104. Phospholipase A2 (phosphatidate, n-C16:1) (periplasm)
   H2O + 1,2-dihexadec-9-enoyl-sn-glycerol 3-phosphate => 1-hexadec-9-enoyl-sn-glycerol 3-phosphate + H+ + Hexadecenoate (n-C16:1)  (periplasm)

105. Lysophospholipase L1 (2-acylglycerophosphotidate, n-C16:1) (periplasm)
   1-hexadec-9-enoyl-sn-glycerol 3-phosphate + H2O => Glycerol 3-phosphate + H+ + Hexadecenoate (n-C16:1)  (periplasm)
   Genes: WP_094090684.1

106. Phospholipase A2 (phosphatidate, n-C18:0) (periplasm), EC 3.1.1.4
   H2O + 1,2-dioctadecanoyl-sn-glycerol 3-phosphate => 1-octadecanoyl-sn-glycerol 3-phosphate + H+ + Octadecanoate (n-C18:0)  (periplasm)

107. Lysophospholipase L1 (2-acylglycerophosphotidate, n-C18:0) (periplasm), EC 3.1.1.5
   1-octadecanoyl-sn-glycerol 3-phosphate + H2O => Glycerol 3-phosphate + H+ + Octadecanoate (n-C18:0)  (periplasm)
   Genes: WP_094090684.1

108. Phospholipase A2 (phosphatidate, n-C18:1) (periplasm)
   H2O + 1,2-dioctadec-11-enoyl-sn-glycerol 3-phosphate => 1-octadec-11-enoyl-sn-glycerol 3-phosphate + H+ + Octadecenoate (n-C18:1)  (periplasm)

109. Lysophospholipase L1 (2-acylglycerophosphotidate, n-C18:1) (periplasm)
   1-octadec-11-enoyl-sn-glycerol 3-phosphate + H2O => Glycerol 3-phosphate + H+ + Octadecenoate (n-C18:1)  (periplasm)
   Genes: WP_094090684.1

110. Phospholipase A2 (phosphatidylethanolamine, n-C12:0) (periplasm)
   H2O + Phosphatidylethanolamine (didodecanoyl, n-C12:0) => 1-Acyl-sn-glycero-3-phosphoethanolamine (n-C12:0) + Dodecanoate (n-C12:0) + H+  (periplasm)

111. Lysophospholipase L1 (2-acylglycerophosphoethanolamine, n-C12:0) (periplasm)
   1-Acyl-sn-glycero-3-phosphoethanolamine (n-C12:0) + H2O => Dodecanoate (n-C12:0) + Sn-Glycero-3-phosphoethanolamine + H+  (periplasm)
   Genes: WP_094090684.1

112. Phospholipase A2 (phosphatidylethanolamine, n-C14:0) (periplasm)
   H2O + Phosphatidylethanolamine (ditetradecanoyl, n-C14:0) => 1-Acyl-sn-glycero-3-phosphoethanolamine (n-C14:0) + H+ + Tetradecanoate (n-C14:0)  (periplasm)

113. Lysophospholipase L1 (2-acylglycerophosphoethanolamine, n-C14:0) (periplasm)
   1-Acyl-sn-glycero-3-phosphoethanolamine (n-C14:0) + H2O => Sn-Glycero-3-phosphoethanolamine + H+ + Tetradecanoate (n-C14:0)  (periplasm)
   Genes: WP_094090684.1

114. Phospholipase A2 (phosphatidylethanolamine, n-C14:1) (periplasm)
   H2O + Phosphatidylethanolamine (ditetradec-7-enoyl, n-C14:1) => 1-Acyl-sn-glycero-3-phosphoethanolamine (n-C14:1) + H+ + Tetradecenoate (n-C14:1)  (periplasm)

115. Lysophospholipase L1 (2-acylglycerophosphoethanolamine, n-C14:1) (periplasm)
   1-Acyl-sn-glycero-3-phosphoethanolamine (n-C14:1) + H2O => Sn-Glycero-3-phosphoethanolamine + H+ + Tetradecenoate (n-C14:1)  (periplasm)
   Genes: WP_094090684.1

116. Phospholipase A2 (phosphatidylethanolamine, n-C16:0) (periplasm)
   H2O + Phosphatidylethanolamine (dihexadecanoyl, n-C16:0) => 1-Acyl-sn-glycero-3-phosphoethanolamine (n-C16:0) + H+ + Hexadecanoate (n-C16:0)  (periplasm)

117. Lysophospholipase L1 (2-acylglycerophosphoethanolamine, n-C16:0) (periplasm)
   1-Acyl-sn-glycero-3-phosphoethanolamine (n-C16:0) + H2O => Sn-Glycero-3-phosphoethanolamine + H+ + Hexadecanoate (n-C16:0)  (periplasm)
   Genes: WP_094090684.1

118. Phospholipase A2 (phosphatidylethanolamine, n-C16:1) (periplasm)
   H2O + Phosphatidylethanolamine (dihexadec-9enoyl, n-C16:1) => 1-Acyl-sn-glycero-3-phosphoethanolamine (n-C16:1) + H+ + Hexadecenoate (n-C16:1)  (periplasm)

119. Lysophospholipase L1 (2-acylglycerophosphoethanolamine, n-C16:1) (periplasm)
   1-Acyl-sn-glycero-3-phosphoethanolamine (n-C16:1) + H2O => Sn-Glycero-3-phosphoethanolamine + H+ + Hexadecenoate (n-C16:1)  (periplasm)
   Genes: WP_094090684.1

120. Phospholipase A2 (phosphatidylethanolamine, n-C18:0) (periplasm)
   H2O + Phosphatidylethanolamine (dioctadecanoyl, n-C18:0) => 1-Acyl-sn-glycero-3-phosphoethanolamine (n-C18:0) + H+ + Octadecanoate (n-C18:0)  (periplasm)

121. Lysophospholipase L1 (2-acylglycerophosphoethanolamine, n-C18:0) (periplasm)
   1-Acyl-sn-glycero-3-phosphoethanolamine (n-C18:0) + H2O => Sn-Glycero-3-phosphoethanolamine + H+ + Octadecanoate (n-C18:0)  (periplasm)
   Genes: WP_094090684.1

122. Phospholipase A2 (phosphatidylethanolamine, n-C18:1) (periplasm)
   H2O + Phosphatidylethanolamine (dioctadec-11-enoyl, n-C18:1) => 1-Acyl-sn-glycero-3-phosphoethanolamine (n-C18:1) + H+ + Octadecenoate (n-C18:1)  (periplasm)

123. Lysophospholipase L1 (2-acylglycerophosphoethanolamine, n-C18:1) (periplasm)
   1-Acyl-sn-glycero-3-phosphoethanolamine (n-C18:1) + H2O => Sn-Glycero-3-phosphoethanolamine + H+ + Octadecenoate (n-C18:1)  (periplasm)
   Genes: WP_094090684.1